Organism: Ceratophyllum demersum
Source: MapMan bin assignment (PLAZA 5.0)

Genes assigned to this bin (3):
- CDE06G1227
- CDE06G2800
- CDE07G0495

MapMan bin: Coenzyme metabolism > tetrapyrrol biosynthesis > heme biosynthesis and modification > heme oxygenase
Identifier: 7.12.5.2
Parent bin: Coenzyme metabolism > tetrapyrrol biosynthesis > heme biosynthesis and modification
